A KEGG organism pathway
Organism: Jeotgalicoccus sp. ATCC 8456 (Prokaryotes > Bacteria > Bacilli > Jeotgalicoccus)
The steps and any description are KEGG's general ones. This genome's genes are matched to them by orthology.

## Genes
JEM45_00070: 16S ribosomal RNA [K01977]
JEM45_06020: 16S ribosomal RNA [K01977]
JEM45_08430: 16S ribosomal RNA [K01977]
JEM45_09845: 16S ribosomal RNA [K01977]
JEM45_00085: 23S ribosomal RNA [K01980]
JEM45_06015: 23S ribosomal RNA [K01980]
JEM45_08435: 23S ribosomal RNA [K01980]
JEM45_09850: 23S ribosomal RNA [K01980]
rrf (JEM45_00090): 5S ribosomal RNA [K01985]
rrf (JEM45_06010): 5S ribosomal RNA [K01985]
rrf (JEM45_08440): 5S ribosomal RNA [K01985]
rrf (JEM45_09855): 5S ribosomal RNA [K01985]
rpsA (JEM45_01990): 30S ribosomal protein S1 [K02945]
rpsB (JEM45_03625): 30S ribosomal protein S2 [K02967]
rpsC (JEM45_06385): 30S ribosomal protein S3 [K02982]
rpsD (JEM45_00945): 30S ribosomal protein S4 [K02986]
rpsE (JEM45_06330): 30S ribosomal protein S5 [K02988]
JEM45_07670: 30S ribosomal protein S6 [K02990]
rpsG (JEM45_08815): 30S ribosomal protein S7 [K02992]
rpsH (JEM45_06345): 30S ribosomal protein S8 [K02994]
rpsI (JEM45_06250): 30S ribosomal protein S9 [K02996]
rpsJ (JEM45_06420): 30S ribosomal protein S10 [K02946]
rpsK (JEM45_06290): 30S ribosomal protein S11 [K02948]
rpsL (JEM45_08810): 30S ribosomal protein S12 [K02950]
rpsM (JEM45_06295): 30S ribosomal protein S13 [K02952]
JEM45_06350: type Z 30S ribosomal protein S14 [K02954]
rpsN (JEM45_07950): 30S ribosomal protein S14 [K02954]
rpsO (JEM45_03535): 30S ribosomal protein S15 [K02956]
rpsP (JEM45_03705): 30S ribosomal protein S16 [K02959]
rpsQ (JEM45_06370): 30S ribosomal protein S17 [K02961]
rpsR (JEM45_07705): 30S ribosomal protein S18 [K02963]
rpsS (JEM45_06395): 30S ribosomal protein S19 [K02965]
JEM45_02540: 30S ribosomal protein S20 [K02968]
JEM45_02490: 30S ribosomal protein S21 [K02970]
rplA (JEM45_08780): 50S ribosomal protein L1 [K02863]
rplB (JEM45_06400): 50S ribosomal protein L2 [K02886]
rplC (JEM45_06415): 50S ribosomal protein L3 [K02906]
rplD (JEM45_06410): 50S ribosomal protein L4 [K02926]
rplE (JEM45_06355): 50S ribosomal protein L5 [K02931]
rplF (JEM45_06340): 50S ribosomal protein L6 [K02933]
rplI (JEM45_07540): 50S ribosomal protein L9 [K02939]
JEM45_08785: 50S ribosomal protein L10 [K02864]
rplK (JEM45_08775): 50S ribosomal protein L11 [K02867]
rplL (JEM45_08790): 50S ribosomal protein L7/L12 [K02935]
rplM (JEM45_06255): 50S ribosomal protein L13 [K02871]
rplN (JEM45_06365): 50S ribosomal protein L14 [K02874]
rplO (JEM45_06320): 50S ribosomal protein L15 [K02876]
rplP (JEM45_06380): 50S ribosomal protein L16 [K02878]
rplQ (JEM45_06280): 50S ribosomal protein L17 [K02879]
rplR (JEM45_06335): 50S ribosomal protein L18 [K02881]
rplS (JEM45_03685): 50S ribosomal protein L19 [K02884]
rplT (JEM45_01150): 50S ribosomal protein L20 [K02887]
rplU (JEM45_02825): 50S ribosomal protein L21 [K02888]
rplV (JEM45_06390): 50S ribosomal protein L22 [K02890]
rplW (JEM45_06405): 50S ribosomal protein L23 [K02892]
rplX (JEM45_06360): 50S ribosomal protein L24 [K02895]
JEM45_08580: 50S ribosomal protein L25/general stress protein Ctc [K02897]
rpmA (JEM45_02815): 50S ribosomal protein L27 [K02899]
JEM45_03790: 50S ribosomal protein L28 [K02902]
rpmC (JEM45_06375): 50S ribosomal protein L29 [K02904]
rpmD (JEM45_06325): 50S ribosomal protein L30 [K02907]
JEM45_09575: type
rpmF (JEM45_04010): 50S ribosomal protein L32 [K02911]
rpmG (JEM45_08760): 50S ribosomal protein L33 [K02913]
rpmG (JEM45_10565): 50S ribosomal protein L33 [K02913]
rpmH (JEM45_07615): 50S ribosomal protein L34 [K02914]
rpmI (JEM45_01145): 50S ribosomal protein L35 [K02916]
rpmJ (JEM45_06300): 50S ribosomal protein L36 [K02919]

The pathway described above: Ribosome - Jeotgalicoccus sp. ATCC 8456
KEGG pathway jea03010
Class: Genetic Information Processing > Translation
